MapMan bin: Phytohormone action > ethylene > perception and signal transduction > EIN3-substrate-adaptor of SCF ubiquitin protein ligase complex (EBF)
Species: Glycine max
Database: MapMan bin assignment (PLAZA 5.0)
Identifier: 11.5.2.9
Parent bin: Phytohormone action > ethylene > perception and signal transduction

Genes assigned to this bin (7):
- LOC100805418 (EIN3-binding F-box protein 1)
- LOC100812291 (EIN3-binding F-box protein 1)
- LOC100786182 (EIN3-binding F-box protein 1)
- GRR1 (putative EIN3-binding F-box protein)
- LOC100820247 (EIN3-binding F-box protein 1)
- LOC100792339 (EIN3-binding F-box protein 1)
- LOC100819226 (EIN3-binding F-box protein 1)
